L-tryptophan biosynthesis in Paractinoplanes brasiliensis

Class: Amino-acid biosynthesis. Proteins placed by automatic annotation (unreviewed entries).

Sub-pathway: L-tryptophan from chorismate
Step 1 of 5: anthranilate synthase (EC 4.1.3.27). Genes: trpE (C8E87_1284, A0A4R6JQK0)
  chorismate + L-glutamine = anthranilate + pyruvate + L-glutamate + H(+) [RHEA:21732]
Step 2 of 5: anthranilate phosphoribosyltransferase (EC 2.4.2.18). Genes: trpD (C8E87_1426, A0A4R6JPV3)
  N-(5-phospho-beta-D-ribosyl)anthranilate + diphosphate = 5-phospho-alpha-D-ribose 1-diphosphate + anthranilate [RHEA:11768]
Step 4 of 5: indole-3-glycerol-phosphate synthase (EC 4.1.1.48). Genes: trpC (C8E87_1281, A0A4V3C7G9)
  1-(2-carboxyphenylamino)-1-deoxy-D-ribulose 5-phosphate + H(+) = (1S,2R)-1-C-(indol-3-yl)glycerol 3-phosphate + CO2 + H2O [RHEA:23476]
Step 5 of 5: tryptophan synthase (EC 4.2.1.20). Genes: trpB (C8E87_7849, A0A4R6JA70), trpB (C8E87_1280, A0A4R6JP14), trpA (C8E87_1279, A0A4R6JRU3), trpB (C8E87_6279, A0A4R6K166), trpA (C8E87_6280, A0A4V3C8Q5)
  (1S,2R)-1-C-(indol-3-yl)glycerol 3-phosphate + L-serine = D-glyceraldehyde 3-phosphate + L-tryptophan + H2O [RHEA:10532]
